A KEGG organism pathway
Organism: Lysinibacillus louembei (Prokaryotes > Bacteria > Bacilli > Lysinibacillus)
Projected from a reference pathway through KEGG orthologs, so not all of it need apply to this organism.

Reaction sequence 1:
1. Pyruvate + Thiamin diphosphate => 2-(alpha-Hydroxyethyl)thiamine diphosphate. Pyruvate + Thiamin diphosphate <=> 2-(alpha-Hydroxyethyl)thiamine diphosphate + CO2 (R00014, EC 1.2.4.1). Catalysed by pyruvate dehydrogenase E1 component subunit alpha: pdhA (R6U77_00235); pyruvate dehydrogenase E1 component subunit beta: R6U77_00230.
2. 2-(alpha-Hydroxyethyl)thiamine diphosphate + Enzyme N6-(lipoyl)lysine <=> [Dihydrolipoyllysine-residue acetyltransferase] S-acetyldihydrolipoyllysine + Thiamin diphosphate (R03270, EC 1.2.4.1). Catalysed by pyruvate dehydrogenase E1 component subunit alpha: pdhA; pyruvate dehydrogenase E1 component subunit beta: R6U77_00230.
3. [Dihydrolipoyllysine-residue acetyltransferase] S-acetyldihydrolipoyllysine => Acetyl-CoA + Enzyme N6-(dihydrolipoyl)lysine. Acetyl-CoA + Enzyme N6-(dihydrolipoyl)lysine <=> CoA + [Dihydrolipoyllysine-residue acetyltransferase] S-acetyldihydrolipoyllysine (R02569, EC 2.3.1.12). Catalysed by pyruvate dehydrogenase E2 component (dihydrolipoyllysine-residue acetyltransferase): R6U77_00225.
- Alternative to steps 1-3: Pyruvate => Acetyl-CoA. Pyruvate + CoA + NAD+ <=> Acetyl-CoA + CO2 + NADH + H+ (R00209, EC 1.2.1.104). Catalysed by pyruvate dehydrogenase E1 component subunit alpha: pdhA; pyruvate dehydrogenase E1 component subunit beta: R6U77_00230; dihydrolipoyl dehydrogenase: lpdA (R6U77_00220), lpdA (R6U77_13740), lpdA (R6U77_17410); pyruvate dehydrogenase E2 component (dihydrolipoyllysine-residue acetyltransferase): R6U77_00225.
4. Enzyme N6-(dihydrolipoyl)lysine <=> Enzyme N6-(lipoyl)lysine. Enzyme N6-(dihydrolipoyl)lysine + NAD+ <=> Enzyme N6-(lipoyl)lysine + NADH + H+ (R07618, EC 1.8.1.4). Catalysed by dihydrolipoyl dehydrogenase: lpdA.

Reaction sequence 2:
1. Glycine + Lipoylprotein <=> [Protein]-S8-aminomethyldihydrolipoyllysine + CO2 (R03425, EC 1.4.4.2). Catalysed by glycine cleavage system P protein (glycine dehydrogenase) subunit 1: gcvPA (R6U77_16425); glycine cleavage system P protein (glycine dehydrogenase) subunit 2: gcvPB (R6U77_16420).
2. [Protein]-S8-aminomethyldihydrolipoyllysine + Tetrahydrofolate <=> Dihydrolipoylprotein + 5,10-Methylenetetrahydrofolate + Ammonia (R04125, EC 2.1.2.10). Catalysed by glycine cleavage system T protein (aminomethyltransferase): gcvT (R6U77_16430).
3. Dihydrolipoylprotein <=> Lipoylprotein. Dihydrolipoylprotein + NAD+ <=> Lipoylprotein + NADH + H+ (R03815, EC 1.8.1.4). Catalysed by dihydrolipoyl dehydrogenase: lpdA.
4. From the substrate of step 2: Glycine + Tetrahydrofolate => Ammonia + 5,10-Methylenetetrahydrofolate. Glycine + Tetrahydrofolate + NAD+ <=> 5,10-Methylenetetrahydrofolate + Ammonia + CO2 + NADH + H+ (R01221, EC 1.4.1.27). Catalysed by glycine cleavage system P protein (glycine dehydrogenase) subunit 1: gcvPA; glycine cleavage system P protein (glycine dehydrogenase) subunit 2: gcvPB; dihydrolipoyl dehydrogenase: lpdA; glycine cleavage system T protein (aminomethyltransferase): gcvT; glycine cleavage system H protein: gcvH (R6U77_10665).

Reaction sequence 3:
1. Octanoyl-[acp] => [Glycine cleavage system H]-N6-octanoyl-L-lysine. Octanoyl-[acp] + Glycine cleavage system H <=> [Glycine cleavage system H]-N6-octanoyl-L-lysine + Acyl-carrier protein (R12428, EC 2.3.1.181). Catalysed by lipoyl(octanoyl) transferase: R6U77_16385.
2. [Glycine cleavage system H]-N6-octanoyl-L-lysine => Dihydrolipoylprotein. [Glycine cleavage system H]-N6-octanoyl-L-lysine + [Fe-S] cluster scaffold protein carrying a [4Fe-4S]2+ cluster + 2 S-Adenosyl-L-methionine + 2 Reduced [2Fe-2S] ferredoxin + 8 H+ <=> Dihydrolipoylprotein + [Fe-S] cluster scaffold protein + 2 Hydrogen sulfide + 4 Fe2+ + 2 L-Methionine + 2 5'-Deoxyadenosine + 2 Oxidized [2Fe-2S] ferredoxin (R12424, EC 2.8.1.8). Catalysed by lipoyl synthase: lipA (R6U77_10815).
3. Dihydrolipoylprotein => Enzyme N6-(dihydrolipoyl)lysine. Dihydrolipoylprotein + Lipoyl-carrier protein E2 <=> Glycine cleavage system H + Enzyme N6-(dihydrolipoyl)lysine (R12432, EC 2.3.1.204). Catalysed by lipoyl-[GcvH]:protein N-lipoyltransferase: R6U77_02435.

Further reactions:
- [Lipoyl-carrier protein E2]-N6-octanoyl-L-lysine => Enzyme N6-(dihydrolipoyl)lysine. [Lipoyl-carrier protein E2]-N6-octanoyl-L-lysine + [Fe-S] cluster scaffold protein carrying a [4Fe-4S]2+ cluster + 2 S-Adenosyl-L-methionine + 2 Reduced [2Fe-2S] ferredoxin + 8 H+ <=> Enzyme N6-(dihydrolipoyl)lysine + [Fe-S] cluster scaffold protein + 2 Hydrogen sulfide + 4 Fe2+ + 2 L-Methionine + 2 5'-Deoxyadenosine + 2 Oxidized [2Fe-2S] ferredoxin (R12423, EC 2.8.1.8). Catalysed by lipoyl synthase: lipA.
- Links Enzyme N6-(dihydrolipoyl)lysine + 2-Methylpropanoyl-CoA and [Dihydrolipoyllysine-residue (2-methylpropanoyl)transferase] S-(2-methylpropanoyl)dihydrolipoyllysine. 2-Methylpropanoyl-CoA + Enzyme N6-(dihydrolipoyl)lysine <=> CoA + [Dihydrolipoyllysine-residue (2-methylpropanoyl)transferase] S-(2-methylpropanoyl)dihydrolipoyllysine (R02662, EC 2.3.1.168). Catalysed by 2-oxoisovalerate dehydrogenase E2 component (dihydrolipoyl transacylase): R6U77_13755.
- Links Enzyme N6-(dihydrolipoyl)lysine + (S)-2-Methylbutanoyl-CoA and [Dihydrolipoyllysine-residue (2-methylpropanoyl)transferase] S-(2-methylbutanoyl)dihydrolipoyllysine. (S)-2-Methylbutanoyl-CoA + Enzyme N6-(dihydrolipoyl)lysine <=> CoA + [Dihydrolipoyllysine-residue (2-methylpropanoyl)transferase] S-(2-methylbutanoyl)dihydrolipoyllysine (R03174, EC 2.3.1.168). Catalysed by 2-oxoisovalerate dehydrogenase E2 component (dihydrolipoyl transacylase): R6U77_13755.
- Links Enzyme N6-(dihydrolipoyl)lysine + 3-Methylbutanoyl-CoA and [Dihydrolipoyllysine-residue (2-methylpropanoyl)transferase] S-(3-methylbutanoyl)dihydrolipoyllysine. 3-Methylbutanoyl-CoA + Enzyme N6-(dihydrolipoyl)lysine <=> CoA + [Dihydrolipoyllysine-residue (2-methylpropanoyl)transferase] S-(3-methylbutanoyl)dihydrolipoyllysine (R04097, EC 2.3.1.168). Catalysed by 2-oxoisovalerate dehydrogenase E2 component (dihydrolipoyl transacylase): R6U77_13755.
- 2-Oxoglutarate + Thiamin diphosphate => 3-Carboxy-1-hydroxypropyl-ThPP. 2-Oxoglutarate + Thiamin diphosphate <=> 3-Carboxy-1-hydroxypropyl-ThPP + CO2 (R00621, EC 1.2.4.2). Catalysed by 2-oxoglutarate dehydrogenase E1 component: R6U77_15035.
- 3-Carboxy-1-hydroxypropyl-ThPP + Enzyme N6-(lipoyl)lysine <=> [Dihydrolipoyllysine-residue succinyltransferase] S-succinyldihydrolipoyllysine + Thiamin diphosphate (R03316, EC 1.2.4.2). Catalysed by 2-oxoglutarate dehydrogenase E1 component: R6U77_15035.
- Links Thiamin diphosphate + 3-Methyl-2-oxobutanoic acid and 2-Methyl-1-hydroxypropyl-ThPP. 3-Methyl-2-oxobutanoic acid + Thiamin diphosphate <=> 2-Methyl-1-hydroxypropyl-ThPP + CO2 (R07599, EC 1.2.4.4). Catalysed by 2-oxoisovalerate dehydrogenase E1 component subunit alpha: R6U77_13745; 2-oxoisovalerate dehydrogenase E1 component subunit beta: R6U77_13750.
- Links 2-Methyl-1-hydroxypropyl-ThPP + Enzyme N6-(lipoyl)lysine and Thiamin diphosphate + [Dihydrolipoyllysine-residue (2-methylpropanoyl)transferase] S-(2-methylpropanoyl)dihydrolipoyllysine. 2-Methyl-1-hydroxypropyl-ThPP + Enzyme N6-(lipoyl)lysine <=> [Dihydrolipoyllysine-residue (2-methylpropanoyl)transferase] S-(2-methylpropanoyl)dihydrolipoyllysine + Thiamin diphosphate (R07600, EC 1.2.4.4). Catalysed by 2-oxoisovalerate dehydrogenase E1 component subunit alpha: R6U77_13745; 2-oxoisovalerate dehydrogenase E1 component subunit beta: R6U77_13750.
- Links Thiamin diphosphate + 4-Methyl-2-oxopentanoate and 3-Methyl-1-hydroxybutyl-ThPP. 4-Methyl-2-oxopentanoate + Thiamin diphosphate <=> 3-Methyl-1-hydroxybutyl-ThPP + CO2 (R07601, EC 1.2.4.4). Catalysed by 2-oxoisovalerate dehydrogenase E1 component subunit alpha: R6U77_13745; 2-oxoisovalerate dehydrogenase E1 component subunit beta: R6U77_13750.
- Links 3-Methyl-1-hydroxybutyl-ThPP + Enzyme N6-(lipoyl)lysine and Thiamin diphosphate + [Dihydrolipoyllysine-residue (2-methylpropanoyl)transferase] S-(3-methylbutanoyl)dihydrolipoyllysine. 3-Methyl-1-hydroxybutyl-ThPP + Enzyme N6-(lipoyl)lysine <=> [Dihydrolipoyllysine-residue (2-methylpropanoyl)transferase] S-(3-methylbutanoyl)dihydrolipoyllysine + Thiamin diphosphate (R07602, EC 1.2.4.4). Catalysed by 2-oxoisovalerate dehydrogenase E1 component subunit alpha: R6U77_13745; 2-oxoisovalerate dehydrogenase E1 component subunit beta: R6U77_13750.
- Links Thiamin diphosphate + (S)-3-Methyl-2-oxopentanoic acid and 2-Methyl-1-hydroxybutyl-ThPP. (S)-3-Methyl-2-oxopentanoic acid + Thiamin diphosphate <=> 2-Methyl-1-hydroxybutyl-ThPP + CO2 (R07603, EC 1.2.4.4). Catalysed by 2-oxoisovalerate dehydrogenase E1 component subunit alpha: R6U77_13745; 2-oxoisovalerate dehydrogenase E1 component subunit beta: R6U77_13750.
- Links 2-Methyl-1-hydroxybutyl-ThPP + Enzyme N6-(lipoyl)lysine and Thiamin diphosphate + [Dihydrolipoyllysine-residue (2-methylpropanoyl)transferase] S-(2-methylbutanoyl)dihydrolipoyllysine. 2-Methyl-1-hydroxybutyl-ThPP + Enzyme N6-(lipoyl)lysine <=> [Dihydrolipoyllysine-residue (2-methylpropanoyl)transferase] S-(2-methylbutanoyl)dihydrolipoyllysine + Thiamin diphosphate (R07604, EC 1.2.4.4). Catalysed by 2-oxoisovalerate dehydrogenase E1 component subunit alpha: R6U77_13745; 2-oxoisovalerate dehydrogenase E1 component subunit beta: R6U77_13750.
- [Dihydrolipoyllysine-residue succinyltransferase] S-glutaryldihydrolipoyllysine => Enzyme N6-(dihydrolipoyl)lysine + Glutaryl-CoA. Glutaryl-CoA + Enzyme N6-(dihydrolipoyl)lysine <=> CoA + [Dihydrolipoyllysine-residue succinyltransferase] S-glutaryldihydrolipoyllysine (R02571, EC 2.3.1.61). Catalysed by 2-oxoglutarate dehydrogenase E2 component (dihydrolipoamide succinyltransferase): odhB (R6U77_15030).
- [Dihydrolipoyllysine-residue succinyltransferase] S-succinyldihydrolipoyllysine => Succinyl-CoA + Enzyme N6-(dihydrolipoyl)lysine. Succinyl-CoA + Enzyme N6-(dihydrolipoyl)lysine <=> CoA + [Dihydrolipoyllysine-residue succinyltransferase] S-succinyldihydrolipoyllysine (R02570, EC 2.3.1.61). Catalysed by 2-oxoglutarate dehydrogenase E2 component (dihydrolipoamide succinyltransferase): odhB.
- (R)-Lipoate => Lipoyl-AMP. ATP + (R)-Lipoate <=> Diphosphate + Lipoyl-AMP (R07770, EC 6.3.1.20). Catalysed by lipoate---protein ligase: R6U77_09710.
- Octanoic acid => [Lipoyl-carrier protein E2]-N6-octanoyl-L-lysine. ATP + Octanoic acid + Lipoyl-carrier protein E2 <=> [Lipoyl-carrier protein E2]-N6-octanoyl-L-lysine + AMP + Diphosphate (R12429, EC 6.3.1.20). Catalysed by lipoate---protein ligase: R6U77_09710.
- (R)-Lipoate => Lipoylprotein. ATP + (R)-Lipoate + Glycine cleavage system H <=> Lipoylprotein + AMP + Diphosphate (R12433, EC 6.3.1.20). Catalysed by lipoate---protein ligase: R6U77_09710.
- Dihydrolipoate => Dihydrolipoyl-AMP. ATP + Dihydrolipoate <=> Dihydrolipoyl-AMP + Diphosphate (R12434). Catalysed by lipoate---protein ligase: R6U77_09710.
- (R)-Lipoate => Enzyme N6-(lipoyl)lysine. ATP + (R)-Lipoate + Lipoyl-carrier protein E2 <=> Enzyme N6-(lipoyl)lysine + AMP + Diphosphate (R12449, EC 6.3.1.20). Catalysed by lipoate---protein ligase: R6U77_09710.

The pathway described above: Lipoic acid metabolism - Lysinibacillus louembei
KEGG pathway llb00785
Class: Metabolism > Metabolism of cofactors and vitamins

Modules complete in this genome:
- Glycine cleavage system (M00621)
- Pyruvate oxidation, pyruvate => acetyl-CoA (M00307)
- Lipoic acid biosynthesis, animals and bacteria, octanoyl-ACP => dihydrolipoyl-H => dihydrolipoyl-E2 (M00883)
